Pathway: Histidine metabolism - Marinomonas posidonica
KEGG pathway mpc00340
Organism: Marinomonas posidonica (Prokaryotes > Bacteria > other Gammaproteobacteria > Marinomonas)
Derived from the reference map by orthology, which does not show that the pathway is active here.
Only part of this genome's gene assignments is listed here.
Class: Metabolism > Amino acid metabolism

## Reactions
* L-Histidinol => L-Histidinal. L-Histidinol + NAD+ <=> L-Histidinal + NADH + H+ (R03012, EC 1.1.1.23). Catalysed by histidinol dehydrogenase: Mar181_1967.
* L-Histidinal => L-Histidine. L-Histidinal + H2O + NAD+ <=> L-Histidine + NADH + H+ (R01163, EC 1.1.1.23). Catalysed by histidinol dehydrogenase: Mar181_1967.
* N-Formyl-L-glutamate => L-Glutamate. N-Formyl-L-glutamate + H2O <=> Formate + L-Glutamate (R00525, EC 3.5.1.68). Catalysed by N-formylglutamate deformylase: Mar181_0412.

## Modules complete in this genome
* Histidine biosynthesis, PRPP => histidine (M00026)
* Histidine degradation, histidine => N-formiminoglutamate => glutamate (M00045)
